Molybdopterin biosynthesis in Pantoea conspicua

Class: Cofactor biosynthesis. Proteins placed by automatic annotation (unreviewed entries).

Member: molybdopterin synthase (EC 2.8.1.12). Genes: moaE (HA41_02305, A0A1X1C1R0)
  2 [molybdopterin-synthase sulfur-carrier protein]-C-terminal-Gly-aminoethanethioate + cyclic pyranopterin phosphate + H2O = molybdopterin + 2 [molybdopterin-synthase sulfur-carrier protein]-C-terminal Gly-Gly + 2 H(+) [RHEA:26333]
Member: molybdopterin adenylyltransferase (EC 2.7.7.75). Genes: HA41_01145 (A0A1X1C227)
  molybdopterin + ATP + H(+) = adenylyl-molybdopterin + diphosphate [RHEA:31331]
Member: molybdopterin molybdotransferase (EC 2.10.1.1). Genes: HA41_01940 (A0A1X1C1Q4)
  adenylyl-molybdopterin + molybdate = Mo-molybdopterin + AMP + H(+) [RHEA:35047]
Member: GTP 3',8-cyclase (EC 4.1.99.22). Genes: moaA (HA41_02325, A0A1X1C1R9)
  GTP + AH2 + S-adenosyl-L-methionine = (8S)-3',8-cyclo-7,8-dihydroguanosine 5'-triphosphate + 5'-deoxyadenosine + L-methionine + A + H(+) [RHEA:49576]
Member: cyclic pyranopterin monophosphate synthase (EC 4.6.1.17). Genes: moaC (HA41_02315, A0A1X1C1W3)
  (8S)-3',8-cyclo-7,8-dihydroguanosine 5'-triphosphate = cyclic pyranopterin phosphate + diphosphate [RHEA:49580]
Other members. Genes: HA41_02320 (A0A1X1C1T3), moaD (HA41_02310, A0A1X1C1W4)
